RNA processing > RNA modification > histidine-tRNA maturation > histidine-tRNA guanylyltransferase (ICA)
Chenopodium quinoa, MapMan bin assignment (PLAZA 5.0)

Identifier: 16.5.10.1
Parent bin: RNA processing > RNA modification > histidine-tRNA maturation

Genes assigned to this bin (4):
AUR62014746, LOC110682550, AUR62010269, LOC110706826
